Target: hsa-miR-639
Organism: Homo sapiens
Evidence: text mining, prediction, high-throughput screens or automatic expansion of pathway diagrams; not curated as such by hand
Identifier: MIMAT0003309

Text-mined or predicted regulation:
1. Transcription factors without a cited paper, each regulates transcription of hsa-miR-639: PBX3, TFAP2A, TFAP2C [ENCODE]